Thiamine diphosphate biosynthesis in Aliivibrio wodanis

Class: Cofactor biosynthesis. Proteins placed by automatic annotation (unreviewed entries).

Sub-pathway: thiamine phosphate from 4-amino-2-methyl-5-diphosphomethylpyrimidine and 4-methyl-5-(2-phosphoethyl)-thiazole
Step 1 of 1: thiamine phosphate synthase (EC 2.5.1.3). Genes: thiE (AWOD_I_0033, A0A090II27)
  4-methyl-5-(2-phosphooxyethyl)-thiazole + 4-amino-2-methyl-5-(diphosphooxymethyl)pyrimidine + H(+) = thiamine phosphate + diphosphate [RHEA:22328]
  2-[(2R,5Z)-2-carboxy-4-methylthiazol-5(2H)-ylidene]ethyl phosphate + 4-amino-2-methyl-5-(diphosphooxymethyl)pyrimidine + 2 H(+) = thiamine phosphate + CO2 + diphosphate [RHEA:47844]
  2-(2-carboxy-4-methylthiazol-5-yl)ethyl phosphate + 4-amino-2-methyl-5-(diphosphooxymethyl)pyrimidine + 2 H(+) = thiamine phosphate + CO2 + diphosphate [RHEA:47848]

Sub-pathway: thiamine diphosphate from thiamine phosphate
Step 1 of 1: thiamine-phosphate kinase (EC 2.7.4.16). Genes: thiL (AWOD_I_0674, A0A090IN96)
  thiamine phosphate + ATP = thiamine diphosphate + ADP [RHEA:15913]

Not placed at a step:
Member: tRNA uracil 4-sulfurtransferase (EC 2.8.1.4). Genes: thiI (AWOD_I_0685, A0A090KGS7)
  [ThiI sulfur-carrier protein]-S-sulfanyl-L-cysteine + a uridine in tRNA + 2 reduced [2Fe-2S]-[ferredoxin] + ATP + H(+) = [ThiI sulfur-carrier protein]-L-cysteine + a 4-thiouridine in tRNA + 2 oxidized [2Fe-2S]-[ferredoxin] + AMP + diphosphate [RHEA:24176]
  [ThiS sulfur-carrier protein]-C-terminal Gly-Gly-AMP + S-sulfanyl-L-cysteinyl-[cysteine desulfurase] + AH2 = [ThiS sulfur-carrier protein]-C-terminal-Gly-aminoethanethioate + L-cysteinyl-[cysteine desulfurase] + A + AMP + 2 H(+) [RHEA:43340]
Member: phosphomethylpyrimidine synthase (EC 4.1.99.17). Genes: thiC (AWOD_I_0032, A0A090IP98)
  5-amino-1-(5-phospho-beta-D-ribosyl)imidazole + S-adenosyl-L-methionine = 4-amino-2-methyl-5-(phosphooxymethyl)pyrimidine + CO + 5'-deoxyadenosine + formate + L-methionine + 3 H(+) [RHEA:24840]
Member: thiazole synthase (EC 2.8.1.10). Genes: thiG (AWOD_I_0036, A0A090KES0)
  [ThiS sulfur-carrier protein]-C-terminal-Gly-aminoethanethioate + 2-iminoacetate + 1-deoxy-D-xylulose 5-phosphate = [ThiS sulfur-carrier protein]-C-terminal Gly-Gly + 2-[(2R,5Z)-2-carboxy-4-methylthiazol-5(2H)-ylidene]ethyl phosphate + 2 H2O + H(+) [RHEA:26297]
Other members. Genes: thiD (AWOD_II_0328, A0A090I697)
